Organism: Kingella kingae ATCC 23330. Proteins placed by automatic annotation (unreviewed entries).

Sub-pathway: CMP-3-deoxy-D-manno-octulosonate from 3-deoxy-D-manno-octulosonate and CTP
Step 1 of 1: 3-deoxy-manno-octulosonate cytidylyltransferase (EC 2.7.7.38). Genes: kdsB (HMPREF0476_0278, F5S4Z5)
  3-deoxy-alpha-D-manno-oct-2-ulosonate + CTP = CMP-3-deoxy-beta-D-manno-octulosonate + diphosphate [RHEA:23448]

Pathway: CMP-3-deoxy-D-manno-octulosonate biosynthesis (nucleotide-sugar biosynthesis) in Kingella kingae ATCC 23330.
